Organism: Halobacillus salinus. Proteins placed by automatic annotation (unreviewed entries).

Member: preQ1 synthase (EC 1.7.1.13). Genes: queF (E4663_17720, A0A4Z0GXJ4)
  7-aminomethyl-7-carbaguanine + 2 NADP(+) = 7-cyano-7-carbaguanine + 2 NADPH + 3 H(+) [RHEA:13409]
Member: tRNA-guanosine(34) preQ1 transglycosylase (EC 2.4.2.29). Genes: tgt (E4663_04075, A0A4Z0H2U7)
  7-aminomethyl-7-carbaguanine + guanosine(34) in tRNA = 7-aminomethyl-7-carbaguanosine(34) in tRNA + guanine [RHEA:24104]
Member: S-adenosylmethionine:tRNA ribosyltransferase-isomerase (EC 2.4.99.17). Genes: queA (E4663_04070, A0A4Z0H1B4)
  7-aminomethyl-7-carbaguanosine(34) in tRNA + S-adenosyl-L-methionine = epoxyqueuosine(34) in tRNA + adenine + L-methionine + 2 H(+) [RHEA:32155]
Member: epoxyqueuosine reductase (EC 1.17.99.6). Genes: queG (E4663_10570, A0A4Z0H4Q5)
  epoxyqueuosine(34) in tRNA + AH2 = queuosine(34) in tRNA + A + H2O [RHEA:32159]

Pathway: tRNA-queuosine biosynthesis (trna modification) in Halobacillus salinus.
